Chlorophyll biosynthesis (light-independent) in Klebsormidium nitens

Class: Porphyrin-containing compound metabolism. Proteins placed by automatic annotation (unreviewed entries).

Member: ferredoxin:protochlorophyllide reductase (ATP-dependent) (EC 1.3.7.7). Genes: chlNa (KFL_018130110, A0A0U9HKR4), chlB (KFL_018131010, A0A0U9HMN2), chlLa (KFL_018130120, A0A0U9HT71)
  chlorophyllide a + oxidized 2[4Fe-4S]-[ferredoxin] + 2 ADP + 2 phosphate = protochlorophyllide a + reduced 2[4Fe-4S]-[ferredoxin] + 2 ATP + 2 H2O [RHEA:28202]
